D-alanine biosynthesis in Nitrosomonas oligotropha

Class: Amino-acid biosynthesis. Proteins placed by automatic annotation (unreviewed entries).

Sub-pathway: D-alanine from L-alanine
Step 1 of 1: alanine racemase (EC 5.1.1.1). Genes: SAMN05216333_10394 (A0A1H8L8E7)
  L-alanine = D-alanine [RHEA:20249]
